Hydrogen sulfide biosynthesis in Mesobacillus campisalis

Class: Sulfur metabolism. Proteins placed by automatic annotation (unreviewed entries).

Sub-pathway: sulfite from sulfate
Step 1 of 3: sulfate adenylyltransferase (EC 2.7.7.4). Genes: sat (WQ57_15930, A0A0M2SVR5), sat (WQ57_07605, A0A0M2SXN1)
  sulfate + ATP + H(+) = adenosine 5'-phosphosulfate + diphosphate [RHEA:18133]
Step 2 of 3: adenylyl-sulfate kinase (EC 2.7.1.25). Genes: cysC (WQ57_15935, A0A0M2SSC8), cysC (WQ57_07600, A0A0M2T0W3)
  adenosine 5'-phosphosulfate + ATP = 3'-phosphoadenylyl sulfate + ADP + H(+) [RHEA:24152]

Sub-pathway: hydrogen sulfide from sulfite (NADPH route)
Step 1 of 1: assimilatory sulfite reductase (NADPH) (EC 1.8.1.2). Genes: cysI (WQ57_08305, A0A0M2T033)
  hydrogen sulfide + 3 NADP(+) + 3 H2O = sulfite + 3 NADPH + 4 H(+) [RHEA:13801]
